IMP biosynthesis via de novo pathway in Tepidimonas sediminis

Class: Purine metabolism. Proteins placed by automatic annotation (unreviewed entries).

Sub-pathway: IMP from 5-formamido-1-(5-phospho-D-ribosyl)imidazole-4-carboxamide
Step 1 of 1: IMP cyclohydrolase (EC 3.5.4.10); phosphoribosylaminoimidazolecarboxamide formyltransferase (EC 2.1.2.3). Genes: purH (Tsedi_00882, A0A554WR67)
  IMP + H2O = 5-formamido-1-(5-phospho-D-ribosyl)imidazole-4-carboxamide [RHEA:18445]
  (6R)-10-formyltetrahydrofolate + 5-amino-1-(5-phospho-beta-D-ribosyl)imidazole-4-carboxamide = 5-formamido-1-(5-phospho-D-ribosyl)imidazole-4-carboxamide + (6S)-5,6,7,8-tetrahydrofolate [RHEA:22192]

Sub-pathway: N(1)-(5-phospho-D-ribosyl)glycinamide from 5-phospho-alpha-D-ribose 1-diphosphate
Step 1 of 2: amidophosphoribosyltransferase (EC 2.4.2.14). Genes: purF (Tsedi_00846, A0A554WSJ0)
  5-phospho-beta-D-ribosylamine + L-glutamate + diphosphate = 5-phospho-alpha-D-ribose 1-diphosphate + L-glutamine + H2O [RHEA:14905]
Step 2 of 2: phosphoribosylamine--glycine ligase (EC 6.3.4.13). Genes: purD (Tsedi_01801, A0A554WM12)
  5-phospho-beta-D-ribosylamine + glycine + ATP = N(1)-(5-phospho-beta-D-ribosyl)glycinamide + ADP + phosphate + H(+) [RHEA:17453]

Sub-pathway: N(2)-formyl-N(1)-(5-phospho-D-ribosyl)glycinamide from N(1)-(5-phospho-D-ribosyl)glycinamide (10-formyl THF route)
Step 1 of 1: phosphoribosylglycinamide formyltransferase 1 (EC 2.1.2.2). Genes: purN (Tsedi_01603, A0A554WN82)
  N(1)-(5-phospho-beta-D-ribosyl)glycinamide + (6R)-10-formyltetrahydrofolate = N(2)-formyl-N(1)-(5-phospho-beta-D-ribosyl)glycinamide + (6S)-5,6,7,8-tetrahydrofolate + H(+) [RHEA:15053]

Sub-pathway: 5-amino-1-(5-phospho-D-ribosyl)imidazole from N(2)-formyl-N(1)-(5-phospho-D-ribosyl)glycinamide
Step 1 of 2: phosphoribosylformylglycinamidine synthase (EC 6.3.5.3). Genes: purL (Tsedi_00309, A0A554WV64)
  N(2)-formyl-N(1)-(5-phospho-beta-D-ribosyl)glycinamide + L-glutamine + ATP + H2O = 2-formamido-N(1)-(5-O-phospho-beta-D-ribosyl)acetamidine + L-glutamate + ADP + phosphate + H(+) [RHEA:17129]
Step 2 of 2: phosphoribosylformylglycinamidine cyclo-ligase (EC 6.3.3.1). Genes: purM (Tsedi_01283, A0A554WQ48)
  2-formamido-N(1)-(5-O-phospho-beta-D-ribosyl)acetamidine + ATP = 5-amino-1-(5-phospho-beta-D-ribosyl)imidazole + ADP + phosphate + H(+) [RHEA:23032]

Sub-pathway: 5-amino-1-(5-phospho-D-ribosyl)imidazole-4-carboxylate from 5-amino-1-(5-phospho-D-ribosyl)imidazole (N5-CAIR route)
Step 1 of 2: 5-(carboxyamino)imidazole ribonucleotide synthase (EC 6.3.4.18). Genes: purK (Tsedi_01066, A0A554WQH4)
  5-amino-1-(5-phospho-beta-D-ribosyl)imidazole + hydrogencarbonate + ATP = 5-carboxyamino-1-(5-phospho-D-ribosyl)imidazole + ADP + phosphate + 2 H(+) [RHEA:19317]
Step 2 of 2: 5-(carboxyamino)imidazole ribonucleotide mutase (EC 5.4.99.18). Genes: purE (Tsedi_01065, A0A554WQH9)
  5-carboxyamino-1-(5-phospho-D-ribosyl)imidazole + H(+) = 5-amino-1-(5-phospho-D-ribosyl)imidazole-4-carboxylate [RHEA:13193]

Sub-pathway: 5-amino-1-(5-phospho-D-ribosyl)imidazole-4-carboxamide from 5-amino-1-(5-phospho-D-ribosyl)imidazole-4-carboxylate
Step 1 of 2: phosphoribosylaminoimidazolesuccinocarboxamide synthase (EC 6.3.2.6). Genes: purC (Tsedi_01059, A0A554WQJ2)
  5-amino-1-(5-phospho-D-ribosyl)imidazole-4-carboxylate + L-aspartate + ATP = (2S)-2-[5-amino-1-(5-phospho-beta-D-ribosyl)imidazole-4-carboxamido]succinate + ADP + phosphate + 2 H(+) [RHEA:22628]
Step 2 of 2: adenylosuccinate lyase (EC 4.3.2.2). Genes: purB (Tsedi_00408, A0A554WSZ0)
  N(6)-(1,2-dicarboxyethyl)-AMP = fumarate + AMP [RHEA:16853]
  (2S)-2-[5-amino-1-(5-phospho-beta-D-ribosyl)imidazole-4-carboxamido]succinate = 5-amino-1-(5-phospho-beta-D-ribosyl)imidazole-4-carboxamide + fumarate [RHEA:23920]

Sub-pathway: formate from 10-formyl-5,6,7,8-tetrahydrofolate
Step 1 of 1: formyltetrahydrofolate deformylase (EC 3.5.1.10). Genes: purU (Tsedi_00432, A0A554WT65)
  (6R)-10-formyltetrahydrofolate + H2O = (6S)-5,6,7,8-tetrahydrofolate + formate + H(+) [RHEA:19833]
